Glycerolipid metabolism - Levilactobacillus suantsaii
KEGG pathway lsua00561
Organism: Levilactobacillus suantsaii (Prokaryotes > Bacteria > Bacilli > Levilactobacillus)
Genes are placed on KEGG's reference pathway by orthology. The organism may not use every step.
Only part of this genome's gene assignments is listed here.
Class: Metabolism > Lipid metabolism

Reactions
  1-Acyl-sn-glycerol 3-phosphate => Phosphatidate. Phosphatidate + CoA <=> 1-Acyl-sn-glycerol 3-phosphate + Acyl-CoA (R02241, EC 2.3.1.51). Catalysed by 1-acyl-sn-glycerol-3-phosphate acyltransferase: H3M12_08545.
  Glycerol => sn-Glycerol 3-phosphate. ATP + Glycerol <=> ADP + sn-Glycerol 3-phosphate (R00847, EC 2.7.1.30). Catalysed by glycerol kinase: glpK (H3M12_01390), glpK (H3M12_09710).
  Acyl phosphate + sn-Glycerol 3-phosphate => 1-Acyl-sn-glycerol 3-phosphate. Acyl phosphate + sn-Glycerol 3-phosphate <=> 1-Acyl-sn-glycerol 3-phosphate + Orthophosphate (R12241, EC 2.3.1.275). Catalysed by acyl phosphate:glycerol-3-phosphate acyltransferase: H3M12_09125.
  1,2-Diacyl-sn-glycerol => Phosphatidate. ATP + 1,2-Diacyl-sn-glycerol <=> ADP + Phosphatidate (R02240, EC 2.7.1.107). Catalysed by diacylglycerol kinase (ATP): H3M12_07055.
  Diglucosyldiacylglycerol => Glycerophosphoglycoglycerolipid. Phosphatidylglycerol + Diglucosyldiacylglycerol <=> 1,2-Diacyl-sn-glycerol + Glycerophosphoglycoglycerolipid (R05081, EC 2.7.8.20). Catalysed by lipoteichoic acid synthase: H3M12_00155, H3M12_07455.
  Digalactosyl-diacylglycerol => 1,2-Diacyl-3-beta-D-galactosyl-sn-glycerol. Digalactosyl-diacylglycerol + H2O <=> 1,2-Diacyl-3-beta-D-galactosyl-sn-glycerol + D-Galactose (R04470, EC 3.2.1.22). Catalysed by alpha-galactosidase: H3M12_01045, H3M12_05220.
  1,2-Diacyl-sn-glycerol => 1,2-Diacyl-3-alpha-D-glucosyl-sn-glycerol. UDP-glucose + 1,2-Diacyl-sn-glycerol <=> UDP + 1,2-Diacyl-3-alpha-D-glucosyl-sn-glycerol (R10850, EC 2.4.1.337). Catalysed by 1,2-diacylglycerol 3-alpha-glucosyltransferase: H3M12_07435.
  alpha-Kojibiosyldiacylglycerol => Glycerophosphoglycoglycerolipid. Phosphatidylglycerol + alpha-Kojibiosyldiacylglycerol <=> 1,2-Diacyl-sn-glycerol + Glycerophosphoglycoglycerolipid (R10849, EC 2.7.8.20). Catalysed by lipoteichoic acid synthase: H3M12_00155, H3M12_07455.
  Glycerol <=> Glycerone. Glycerol + NAD+ <=> Glycerone + NADH + H+ (R01034, EC 1.1.1.6). Catalysed by glycerol dehydrogenase: H3M12_01680, H3M12_07385.
  D-Glycerate => 2-Phospho-D-glycerate. D-Glycerate + ATP <=> 2-Phospho-D-glycerate + ADP (R08572, EC 2.7.1.165). Catalysed by glycerate 2-kinase: H3M12_04340.
  3-Hydroxypropanal => Propane-1,3-diol. Propane-1,3-diol + NAD+ <=> 3-Hydroxypropanal + NADH + H+ (R03119, EC 1.1.1.202). Catalysed by 1,3-propanediol dehydrogenase: H3M12_03390.
  Acyl-[acyl-carrier protein] => Acyl phosphate. Acyl-[acyl-carrier protein] + Orthophosphate <=> Acyl phosphate + Acyl-carrier protein (R12240, EC 2.3.1.274). Catalysed by phosphate acyltransferase: plsX (H3M12_09830).
